Transport reactions in the metabolic network bigg_iJN1463 of Pseudomonas putida (strain ATCC 47054 / DSM 6125 / CFBP 8728 / NCIMB 11950 / KT2440) (part 2 of 5)

- L-threonine via sodium symport (periplasm) (THRt4pp): L-threonine [periplasmic space] + Na(+) [periplasmic space] => L-threonine [cytoplasm] + Na(+) [cytoplasm]. Genes: PP_2443
- L-threonine transport via ABC system (periplasm) (THRabcpp): ATP [cytoplasm] + L-threonine [periplasmic space] + H2O [cytoplasm] => ADP [cytoplasm] + L-threonine [cytoplasm] + H(+) [cytoplasm] + phosphate [cytoplasm]. Genes: PP_1141 and PP_1140 and PP_1139 and PP_1138 and PP_1137. EC 3.6.3.21
- L-threonine efflux transport via proton antiport (periplasm) (THRt2pp): H(+) (translocated) [periplasmic space] + L-threonine [cytoplasm] => H(+) (translocated) [cytoplasm] + L-threonine [periplasmic space]. Genes: PP_2239
- L-threonine transport via diffusion (extracellular to periplasm) (THRtex): L-threonine [periplasmic space] <=> L-threonine [extracellular region]
- Toluene outer membrane porin transport (TOLtex): toluene [periplasmic space] <=> toluene [extracellular region]. Genes: pWW0_127
- Toluene transport via diffusion (TOLtpp): toluene [periplasmic space] => toluene [cytoplasm]
- Thiosulfate transport via ABC system (periplasm) (TSULabcpp): thiosulfate [periplasmic space] + ATP [cytoplasm] + H2O [cytoplasm] => thiosulfate [cytoplasm] + ADP [cytoplasm] + H(+) [cytoplasm] + phosphate [cytoplasm]. Genes: (PP_5168 and PP_5171 and PP_5170 and PP_5169) or (PP_5168 and PP_5170 and PP_5169 and PP_4305). EC 7.3.2.3
- Thiosulfate transport via diffusion (extracellular to periplasm) (TSULtex): thiosulfate [periplasmic space] <=> thiosulfate [extracellular region]
- Tetracycline transport via diffusion (extracellular to periplasm) (TTRCYCtex): tetracycline [periplasmic space] <=> tetracycline [extracellular region]
- Tungstate transport via ABC system (periplasm) (TUNGSabcpp): ATP [cytoplasm] + tungstate [periplasmic space] + H2O [cytoplasm] => ADP [cytoplasm] + H(+) [cytoplasm] + tungstate [cytoplasm] + phosphate [cytoplasm]. Genes: PP_3830 and PP_3829 and PP_3828. EC 7.3.2.6
- Tungstate transport via diffusion (extracellular to periplasm) (TUNGStex): tungstate [periplasmic space] <=> tungstate [extracellular region]
- UHBZ1t LPAREN pp RPAREN (UHBZ1t_pp): H(+) (translocated) [periplasmic space] + 4-hydroxybenzoate [periplasmic space] <=> H(+) (translocated) [cytoplasm] + 4-hydroxybenzoate [cytoplasm]. Genes: PP_1376
- Urea reversible transport via proton symport 2 H (UREA2t2pp): 2 H(+) (translocated) [periplasmic space] + urea [periplasmic space] => 2 H(+) (translocated) [cytoplasm] + urea [cytoplasm]. Genes: PP_4302
- Urea transport via ABC system (periplasm) (UREAabcpp): urea [periplasmic space] + ATP [cytoplasm] + H2O [cytoplasm] => ADP [cytoplasm] + urea [cytoplasm] + H(+) [cytoplasm] + phosphate [cytoplasm]. Genes: PP_4845 and PP_4844 and PP_4843 and PP_4842 and PP_4841. EC 7.6.2
- Vacenic acid transport via extracellular to periplasm (VACCtex): vaccenic acid [extracellular region] => vaccenic acid [periplasmic space]. Genes: PP_1689
- L-valine transport via ABC system (periplasm) (VALabcpp): L-valine [periplasmic space] + ATP [cytoplasm] + H2O [cytoplasm] => ADP [cytoplasm] + L-valine [cytoplasm] + H(+) [cytoplasm] + phosphate [cytoplasm]. Genes: (PP_1300 and PP_1299 and PP_1298 and PP_1297) or (PP_4867 and PP_4866 and PP_4865 and PP_4864 and PP_4863) or (PP_1141 and PP_1140 and PP_1139 and PP_1138 and PP_1137). EC 7.4.2.2
- L-valine reversible transport via proton symport (periplasm) (VALt2rpp): H(+) (translocated) [periplasmic space] + L-valine [periplasmic space] <=> H(+) (translocated) [cytoplasm] + L-valine [cytoplasm]. Genes: PP_4184
- L-valine transport via diffusion (extracellular to periplasm) (VALtex): L-valine [periplasmic space] <=> L-valine [extracellular region]
- Vanillateproton symport transport (VANKpp): H(+) (translocated) [periplasmic space] + vanillate [periplasmic space] <=> H(+) (translocated) [cytoplasm] + vanillate [cytoplasm]. Genes: PP_3740
- Vanillin transport via diffusion extracellular to periplasm (VANLNtex): vanillin [periplasmic space] <=> vanillin [extracellular region]. Genes: PP_3739
- Vanillate transport via diffusion extracellular to periplasm (VANLTtex): vanillate [periplasmic space] <=> vanillate [extracellular region]. Genes: PP_3739 or PP_1383
- Vanillinproton symport transport (VNLNpp): H(+) (translocated) [periplasmic space] + vanillin [periplasmic space] <=> H(+) (translocated) [cytoplasm] + vanillin [cytoplasm]. Genes: PP_3740
- Xanthine transport via diffusion (extracellular to periplasm) (XANtex): xanthine [periplasmic space] <=> xanthine [extracellular region]
- Xanthine transport in via proton symport (periplasm) (XANt2pp): H(+) (translocated) [periplasmic space] + xanthine [periplasmic space] => H(+) (translocated) [cytoplasm] + xanthine [cytoplasm]. Genes: PP_4643 or PP_4290 or PP_3992 or PP_0745
- Zinc (Zn+2) ABC transporter, efflux (periplasm) (ZN2abcpp): ATP [cytoplasm] + Zn(2+) [cytoplasm] + H2O [cytoplasm] => ADP [cytoplasm] + Zn(2+) [periplasmic space] + H(+) [cytoplasm] + phosphate [cytoplasm]. Genes: PP_5139 or PP_0041. EC 7.2.2.12
- Zinc (Zn+2) transport out via proton antiport (periplasm) (ZN2t3pp): H(+) (translocated) [periplasmic space] + Zn(2+) [cytoplasm] => H(+) (translocated) [cytoplasm] + Zn(2+) [periplasmic space]. Genes: PP_4774
- Zinc transport out via antiport (periplasm) (ZN2t4pp): H(+) (translocated) [periplasmic space] + Zn(2+) [cytoplasm] + K(+) [periplasmic space] => H(+) (translocated) [cytoplasm] + Zn(2+) [periplasmic space] + K(+) [cytoplasm]. Genes: PP_0026
- Zinc (Zn+2) transport via diffusion (extracellular to periplasm) (Zn2tex): Zn(2+) [periplasmic space] <=> Zn(2+) [extracellular region]
- Zinc (Zn+2) transport via ABC system (periplasm) (ZNabcpp): ATP [cytoplasm] + Zn(2+) [periplasmic space] + H2O [cytoplasm] => ADP [cytoplasm] + Zn(2+) [cytoplasm] + H(+) [cytoplasm] + phosphate [cytoplasm]. Genes: (PP_3803 and PP_3802 and PP_3801) or (PP_0120 and PP_0117 and PP_0118). EC 7.2.2.20
- Pentanesulfonate transport via ABC system periplasm (pentso3abcpp): ATP [cytoplasm] + 1-pentanesulfonate [periplasmic space] + H2O [cytoplasm] => ADP [cytoplasm] + H(+) [cytoplasm] + 1-pentanesulfonate [cytoplasm] + phosphate [cytoplasm]. Genes: (PP_0239 and PP_0237 and PP_0240) or (PP_0233 and PP_0231 and PP_0232)
- Fatty-acid-CoA ligase (octadecenoate transport via vectoral Co-A coupling) (FACOAL181t2pp): H(+) (translocated) [periplasmic space] + CoA [cytoplasm] + (9Z)-octadecenoate [periplasmic space] + ATP [cytoplasm] => H(+) (translocated) [cytoplasm] + (9Z)-octadecenoyl-CoA [cytoplasm] + diphosphate [cytoplasm] + AMP [cytoplasm]. Genes: PP_4550 or PP_4549 or PP_2213. EC 6.2.1.3
- Selenatenate transport via ABC system (periplasm) (SELabcpp): ATP [cytoplasm] + selenate [periplasmic space] + H2O [cytoplasm] => ADP [cytoplasm] + H(+) [cytoplasm] + selenate [cytoplasm] + phosphate [cytoplasm]. Genes: (PP_5168 and PP_5171 and PP_5170 and PP_5169) or (PP_5168 and PP_5171 and PP_5170 and PP_4305) or (PP_0239 and PP_0237 and PP_0240) or (PP_0233 and PP_0231 and PP_0232)
- R 3 Hydroxy acid transport diffusion C40 extracellular to periplasm (RHA40tex): (R)-3-hydroxybutanoate [periplasmic space] <=> (R)-3-hydroxybutanoate [extracellular region]
- R 3 Hydroxy acid transport diffusion C40 periplasm (RHA40tpp): (R)-3-hydroxybutanoate [periplasmic space] <=> (R)-3-hydroxybutanoate [cytoplasm]
- L homoserine via proton symport (HOMtpp): H(+) (translocated) [periplasmic space] + L-homoserine [periplasmic space] => H(+) (translocated) [cytoplasm] + L-homoserine [cytoplasm]
- Lead Pb2 ABC transporter efflux periplasm (PB2abcpp): Pb(2+) [cytoplasm] + ATP [cytoplasm] + H2O [cytoplasm] => ADP [cytoplasm] + Pb(2+) [periplasmic space] + H(+) [cytoplasm] + phosphate [cytoplasm]. Genes: PP_5139. EC 7.2.2
- GABA transport via ABC system periplasm (4ABUTabcpp): ATP [cytoplasm] + 4-aminobutanoate [periplasmic space] + H2O [cytoplasm] => ADP [cytoplasm] + 4-aminobutanoate [cytoplasm] + H(+) [cytoplasm] + phosphate [cytoplasm]. Genes: PP_3817 and PP_3816 and PP_3815 and PP_3814
- Glutarate reversible transport via symport periplasm (GLUTARt2rpp): H(+) (translocated) [periplasmic space] + glutarate [periplasmic space] <=> H(+) (translocated) [cytoplasm] + glutarate [cytoplasm]. Genes: PP_1400
- L oxoproline transport via diffusion extracellular (5OXPROtex): 5-oxo-L-proline [periplasmic space] <=> 5-oxo-L-proline [extracellular region]
- Acetoin transpor external (ACTNtex): (R)-acetoin [periplasmic space] <=> (R)-acetoin [extracellular region]
- Copper Ag transport via diffusion extracellular to periplasm (AGtex): Ag(+) [periplasmic space] <=> Ag(+) [extracellular region]
- Copper transport in via permease no H (AGtpp): Ag(+) [periplasmic space] => Ag(+) [cytoplasm]
- Cellulose export system (CELLex): Cellulose (n=4 repeating units) [periplasmic space] => Cellulose (n=4 repeating units) [extracellular region]
- Chorismate transport via diffusion extracellular to periplasm (CHORtex): chorismate [periplasmic space] <=> chorismate [extracellular region]
- L GlyPhe transport via diffusion extracellular to periplasm (GLYPHEtex): glycyl-DL-phenylalanine [periplasmic space] <=> glycyl-DL-phenylalanine [extracellular region]. Genes: PP_0883
- Leucylleucine transport via diffusion extracellular to periplasm (LEULEUtex): Leucyl-leucine [periplasmic space] <=> Leucyl-leucine [extracellular region]. Genes: PP_0883
- Murein polymerizing transglycosylase (MPTG): 4 H(+) [cytoplasm] + 2 Undecaprenyl-diphospho-N-acetylmuramoyl-(N-acetylglucosamine)-L-ala-D-glu-meso-2,6-diaminopimeloyl-D-ala-D-ala [cytoplasm] => 2 undecaprenyl diphosphate [cytoplasm] + Two linked disacharide pentapeptide murein units (uncrosslinked, middle of chain) [periplasmic space]. Genes: (PP_5107 and PP_1336 and PP_0601) or (PP_5084 and PP_1336 and PP_0601) or (PP_4683 and PP_1336 and PP_0601) or (PP_1336 and PP_0601 and PP_0572)
- Murein polymerizing transglycosylase 2 (three linked units) (MPTG2): 2 H(+) [periplasmic space] + Undecaprenyl-diphospho-N-acetylmuramoyl-(N-acetylglucosamine)-L-ala-D-glu-meso-2,6-diaminopimeloyl-D-ala-D-ala [cytoplasm] + Two linked disacharide pentapeptide murein units (uncrosslinked, middle of chain) [periplasmic space] => undecaprenyl diphosphate [cytoplasm] + Three linked disacharide pentapeptide murein units (uncrosslinked, middle of chain) [periplasmic space]. Genes: (PP_5107 and PP_1336 and PP_0601) or (PP_5084 and PP_1336 and PP_0601) or (PP_4683 and PP_1336 and PP_0601) or (PP_1336 and PP_0601 and PP_0572)
- Pyrrolo quinoline quinone transport inner membrane (PQQtpp): pyrroloquinoline quinone [periplasmic space] <=> pyrroloquinoline quinone [cytoplasm]
- Pyrrolo quinoline quinone transport inner membrane (PQQH2tpp): pyrroloquinoline quinol [periplasmic space] <=> pyrroloquinoline quinol [cytoplasm]
- D-galacturonate transport via diffusion (extracellular to periplasm) (GALURtex): aldehydo-D-galacturonate [periplasmic space] <=> aldehydo-D-galacturonate [extracellular region]. Genes: PP_1173
- L-glutamate transport via diffusion (extracellular to periplasm) (GLUtex): L-glutamate [periplasmic space] <=> L-glutamate [extracellular region]. Genes: PP_0883
- D-glycerate transport via proton symport, reversible (periplasm) (GLYCAt2rpp): H(+) (translocated) [periplasmic space] + (R)-glycerate [periplasmic space] <=> H(+) (translocated) [cytoplasm] + (R)-glycerate [cytoplasm]. Genes: PP_3600
- D-glycerate transport via diffusion (extracellular to periplasm) (GLYCAtex): (R)-glycerate [periplasmic space] <=> (R)-glycerate [extracellular region]
- Glycolate transport via diffusion (extracellular to periplasm) (GLYCLTtex): glycolate [periplasmic space] <=> glycolate [extracellular region]
- Glycolate transport via sodium symport (periplasm) (GLYCLTt4pp): glycolate [periplasmic space] + Na(+) [periplasmic space] => glycolate [cytoplasm] + Na(+) [cytoplasm]. Genes: PP_1743
- L-histidine reversible transport via proton symport (periplasm) (HISt2rpp): H(+) (translocated) [periplasmic space] + L-histidine [periplasmic space] <=> H(+) (translocated) [cytoplasm] + L-histidine [cytoplasm]. Genes: PP_4492 or PP_0927
- Indole transport via diffusion (extracellular to periplasm) (INDOLEtex): indole [periplasmic space] <=> indole [extracellular region]
- Indole transport diffusion irreversible (INDOLEtpp): indole [periplasmic space] => indole [cytoplasm]
- D-mannose transport via diffusion (extracellular to periplasm) (MANtex): D-mannose [periplasmic space] <=> D-mannose [extracellular region]
- S-methylmethionine permease (periplasm) (MMETt2pp): H(+) (translocated) [periplasmic space] + S-Methyl-L-methionine [periplasmic space] => H(+) (translocated) [cytoplasm] + S-Methyl-L-methionine [cytoplasm]. Genes: PP_0660
- S-methyl-L-methionine transport via diffusion (extracellular to periplasm) (MMETtex): S-Methyl-L-methionine [periplasmic space] <=> S-Methyl-L-methionine [extracellular region]
- Phosphatidate transport via ABC system (n-C16:0, periplasm) (PA160abcpp): ATP [cytoplasm] + 1,2-dihexadecanoyl-sn-glycero-3-phosphate [cytoplasm] + H2O [cytoplasm] => ADP [cytoplasm] + H(+) [cytoplasm] + 1,2-dihexadecanoyl-sn-glycero-3-phosphate [periplasmic space] + phosphate [cytoplasm]. Genes: PP_4935. EC 3.6.3.1
- Phosphatidate transport via ABC system (n-C18:0, periplasm) (PA180abcpp): ATP [cytoplasm] + 3-(Phosphonooxy)-1,2-propanediyl dioctadecanoate [cytoplasm] + H2O [cytoplasm] => ADP [cytoplasm] + 3-(Phosphonooxy)-1,2-propanediyl dioctadecanoate [periplasmic space] + H(+) [cytoplasm] + phosphate [cytoplasm]. Genes: PP_4935
- Phenylacetic acid transport via outer membrane porin (PACt1): 2-phenylacetate [periplasmic space] <=> 2-phenylacetate [extracellular region]. Genes: PP_3271
- Phenylacetic acid transport via sodium symport MSF (PACt3): Na(+) [periplasmic space] + 2-phenylacetate [periplasmic space] <=> Na(+) [cytoplasm] + 2-phenylacetate [cytoplasm]. Genes: PP_3272
- Phosphatidylethanolamine transport via ABC system (n-C18:0, periplasm) (PE180abcpp): ATP [cytoplasm] + 1,2-distearoylphosphatidylethanolamine [cytoplasm] + H2O [cytoplasm] => ADP [cytoplasm] + 1,2-distearoylphosphatidylethanolamine [periplasmic space] + H(+) [cytoplasm] + phosphate [cytoplasm]. Genes: PP_4935
- Phosphatidylglycerol transport via ABC system (n-C16:0, periplasm) (PG160abcpp): ATP [cytoplasm] + dipalmitoyl phosphatidylglycerol [cytoplasm] + H2O [cytoplasm] => ADP [cytoplasm] + dipalmitoyl phosphatidylglycerol [periplasmic space] + H(+) [cytoplasm] + phosphate [cytoplasm]. Genes: PP_4935
- Phosphatidylglycerol transport via ABC system (n-C16:1, periplasm) (PG161abcpp): ATP [cytoplasm] + Phosphatidylglycerol (dihexadec-9-enoyl, n-C16:1) [cytoplasm] + H2O [cytoplasm] => ADP [cytoplasm] + H(+) [cytoplasm] + Phosphatidylglycerol (dihexadec-9-enoyl, n-C16:1) [periplasmic space] + phosphate [cytoplasm]. Genes: PP_4935
- Phosphatidylglycerol transport via ABC system (n-C18:0, periplasm) (PG180abcpp): ATP [cytoplasm] + distearoyl phosphatidylglycerol [cytoplasm] + H2O [cytoplasm] => ADP [cytoplasm] + distearoyl phosphatidylglycerol [periplasmic space] + H(+) [cytoplasm] + phosphate [cytoplasm]. Genes: PP_4935
- Phosphatidylglycerophosphate transport via ABC system (n-C16:0, periplasm) (PGP160abcpp): ATP [cytoplasm] + Phosphatidylglycerophosphate (dihexadecanoyl, n-C16:0) [cytoplasm] + H2O [cytoplasm] => ADP [cytoplasm] + Phosphatidylglycerophosphate (dihexadecanoyl, n-C16:0) [periplasmic space] + H(+) [cytoplasm] + phosphate [cytoplasm]. Genes: PP_4935
- Phosphatidylglycerophosphate transport via ABC system (n-C16:1, periplasm) (PGP161abcpp): ATP [cytoplasm] + Phosphatidylglycerophosphate (dihexadec-9-enoyl, n-C16:1) [cytoplasm] + H2O [cytoplasm] => ADP [cytoplasm] + H(+) [cytoplasm] + Phosphatidylglycerophosphate (dihexadec-9-enoyl, n-C16:1) [periplasmic space] + phosphate [cytoplasm]. Genes: PP_4935
- Phosphatidylglycerophosphate transport via ABC system (n-C18:0, periplasm) (PGP180abcpp): ATP [cytoplasm] + Phosphatidylglycerophosphate (dioctadecanoyl, n-C18:0) [cytoplasm] + H2O [cytoplasm] => ADP [cytoplasm] + Phosphatidylglycerophosphate (dioctadecanoyl, n-C18:0) [periplasmic space] + H(+) [cytoplasm] + phosphate [cytoplasm]. Genes: PP_4935
- L-phenylalanine reversible transport via proton symport (periplasm) (PHEt2rpp): H(+) (translocated) [periplasmic space] + L-phenylalanine [periplasmic space] <=> H(+) (translocated) [cytoplasm] + L-phenylalanine [cytoplasm]. Genes: PP_4495 or PP_4492 or PP_0927
- Phosphate transport via diffusion (extracellular to periplasm) (PItex): phosphate [periplasmic space] <=> phosphate [extracellular region]. Genes: PP_0037
- L-Prolinylglycine (Pro-Gly) transport via ABC system (periplasm) (PROGLYabcpp): ATP [cytoplasm] + L-prolinylglycine [periplasmic space] + H2O [cytoplasm] => ADP [cytoplasm] + L-prolinylglycine [cytoplasm] + H(+) [cytoplasm] + phosphate [cytoplasm]. Genes: (PP_0885 and PP_0881 and PP_0880 and PP_0879 and PP_0878) or (PP_0884 and PP_0881 and PP_0880 and PP_0879 and PP_0878) or (PP_0882 and PP_0881 and PP_0880 and PP_0879 and PP_0878)
- L-Prolinylglycine transport via diffusion (extracellular to periplasm) (PROGLYtex): L-prolinylglycine [periplasmic space] <=> L-prolinylglycine [extracellular region]. Genes: PP_0883
- L-proline reversible transport via proton symport (periplasm) (PROt2rpp): H(+) (translocated) [periplasmic space] + L-proline [periplasmic space] => H(+) (translocated) [cytoplasm] + L-proline [cytoplasm]. Genes: PP_5031 or PP_2914 or PP_1059
- L-proline transport via diffusion (extracellular to periplasm) (PROtex): L-proline [periplasmic space] <=> L-proline [extracellular region]. Genes: PP_5250
- Quinate transport via diffusion (extracellular to periplasm) (QUIN2tex): L-quinate [periplasmic space] <=> L-quinate [extracellular region]. Genes: PP_3570
- Quinateproton symport transport (QUINtpp): H(+) (translocated) [periplasmic space] + L-quinate [periplasmic space] <=> H(+) (translocated) [cytoplasm] + L-quinate [cytoplasm]. Genes: PP_2553
- D-ribose transport via ABC system (periplasm) (RIBabcpp): D-ribose [periplasmic space] + ATP [cytoplasm] + H2O [cytoplasm] => ADP [cytoplasm] + D-ribose [cytoplasm] + H(+) [cytoplasm] + phosphate [cytoplasm]. Genes: PP_2456 and PP_2455 and PP_2454 and PP_2459. EC 3.6.3.17
- Undecaprenyl phosphate transport (cytoplasm to periplasm) (UDCPPtppi): Undecaprenyl phosphate [periplasmic space] => Undecaprenyl phosphate [cytoplasm]
- Urea transport via diffusion (extracellular to periplasm) (UREAtex): urea [periplasmic space] <=> urea [extracellular region]
- Urea transport via facilitate diffusion (periplasm) (UREAtpp): urea [periplasmic space] <=> urea [cytoplasm]. Genes: PP_1076
- L-alanine transport in via proton symport (periplasm) (ALAt2pp): H(+) (translocated) [periplasmic space] + L-alanine [periplasmic space] => H(+) (translocated) [cytoplasm] + L-alanine [cytoplasm]. Genes: PP_4840
- Enterochelin transport (secretion) (FEENTERtpp): H(+) (translocated) [periplasmic space] + enterobactin [cytoplasm] => H(+) (translocated) [cytoplasm] + enterobactin [periplasmic space]
- L-cysteine uptake via ABC system (periplasm) (CYSabcpp): ATP [cytoplasm] + L-cysteine [periplasmic space] + H2O [cytoplasm] => ADP [cytoplasm] + H(+) [cytoplasm] + L-cysteine [cytoplasm] + phosphate [cytoplasm]. Genes: PP_0227 and PP_0226 and PP_0225. EC 3.6.3.21
- Ferroxamine transport via ABC system (periplasm) (FEOXAMabcpp): ATP [cytoplasm] + Ferroxamine [periplasmic space] + H2O [cytoplasm] => ADP [cytoplasm] + H(+) [cytoplasm] + Ferroxamine [cytoplasm] + phosphate [cytoplasm]. Genes: (PP_2594 and PP_2592 and PP_2591) or (PP_2593 and PP_2592 and PP_2591) or (PP_2418 and PP_2417 and PP_2416)
- Adenosylcobalamin transport via ABC system (periplasm) (ADOCBLabcpp): adenosylcob(III)alamin [periplasmic space] + ATP [cytoplasm] + H2O [cytoplasm] => adenosylcob(III)alamin [cytoplasm] + ADP [cytoplasm] + H(+) [cytoplasm] + phosphate [cytoplasm]. Genes: (PP_4687 and PP_4688 and PP_0524) or (PP_2417 and PP_2416 and PP_0524). EC 3.6.3.33
- GlcNAc-anhMurNAc tetrapeptide transport in via proton symport (periplasm) (AGM4Pt2pp): H(+) (translocated) [periplasmic space] + N-Acetyl-D-glucosamine(anhydrous)N-Acetylmuramyl-tetrapeptide [periplasmic space] => H(+) (translocated) [cytoplasm] + N-Acetyl-D-glucosamine(anhydrous)N-Acetylmuramyl-tetrapeptide [cytoplasm]. Genes: PP_1355
- ATP synthase (four protons for one ATP) (periplasm) (ATPS4rpp): 4 H(+) (translocated) [periplasmic space] + ADP [cytoplasm] + H(+) [cytoplasm] + phosphate [cytoplasm] <=> 4 H(+) (translocated) [cytoplasm] + ATP [cytoplasm] + H2O [cytoplasm]. Genes: PP_5419 and PP_5415 and PP_5413 and PP5416 and PP_5412 and PP_5417 and PP_5414 and PP5418 and PP_5420. EC 7.1.2.2
- Butanesulfonate transport via ABC system (periplasm) (BUTSO3abcpp): ATP [cytoplasm] + butane-1-sulfonate [periplasmic space] + H2O [cytoplasm] => ADP [cytoplasm] + H(+) [cytoplasm] + butane-1-sulfonate [cytoplasm] + phosphate [cytoplasm]. Genes: (PP_0239 and PP_0237 and PP_0240) or (PP_0233 and PP_0231 and PP_0232)
- Butanesulfonate transport via diffusion (extracellular to periplasm) (BUTSO3tex): butane-1-sulfonate [periplasmic space] <=> butane-1-sulfonate [extracellular region]. Genes: PP_0234
- Catechol transport via diffusion extracellular to periplasm (CATECHOLtex): catechol [periplasmic space] <=> catechol [extracellular region]
- Catechol transport via diffusion periplasm (CATECHOLtpp): catechol [periplasmic space] <=> catechol [cytoplasm]
- Co transport via diffusion (extracellular to periplasm) (COt_1): CO [periplasmic space] <=> CO [extracellular region]. Genes: PP_s0001
- Co transport via diffusion (periplasm to cytosol) (Cotpp): CO [periplasmic space] <=> CO [cytoplasm]. Genes: PP_s0001
- Chromate transport out via proton antiport (cytoplasm to periplasm) (CRO4t3pp): H(+) (translocated) [periplasmic space] + chromate [cytoplasm] => H(+) (translocated) [cytoplasm] + chromate [periplasmic space]. Genes: PP_2556
- Ferrichrome transport via ABC system (periplasm) (FECRMabcpp): ATP [cytoplasm] + Ferrichrome [periplasmic space] + H2O [cytoplasm] => ADP [cytoplasm] + H(+) [cytoplasm] + Ferrichrome [cytoplasm] + phosphate [cytoplasm]. Genes: (PP_2594 and PP_2592 and PP_2591) or (PP_2593 and PP_2592 and PP_2591) or (PP_2418 and PP_2417 and PP_2416). EC 3.6.3.34
- Fumarate transport via proton symport (2 H) (periplasm) (FUMt2_2pp): 2 H(+) (translocated) [periplasmic space] + fumarate [periplasmic space] => 2 H(+) (translocated) [cytoplasm] + fumarate [cytoplasm]. Genes: PP_1188
- Fumarate transport via diffusion (extracellular to periplasm) (FUMtex): fumarate [periplasmic space] <=> fumarate [extracellular region]
- Sn-glycerol-3-phosphoethanolamine transport via ABC system (periplasm) (G3PEabcpp): glycerophosphatidylethanolamine [periplasmic space] + ATP [cytoplasm] + H2O [cytoplasm] => ADP [cytoplasm] + glycerophosphatidylethanolamine [cytoplasm] + H(+) [cytoplasm] + phosphate [cytoplasm]
- 1 3 diaminopromane transport via ABC system periplasm (13DAMPPabcpp): ATP [cytoplasm] + propane-1,3-diamine [periplasmic space] + H2O [cytoplasm] => ADP [cytoplasm] + H(+) [cytoplasm] + propane-1,3-diamine [cytoplasm] + phosphate [cytoplasm]
- Cadaverine transport via ABC system periplasm (15DAPabcpp): ATP [cytoplasm] + cadaverine [periplasmic space] + H2O [cytoplasm] => ADP [cytoplasm] + H(+) [cytoplasm] + cadaverine [cytoplasm] + phosphate [cytoplasm]
- 2 5 diketo D gluconate transport via proton symport reversible periplasm (25DKGLCNt2rpp): H(+) (translocated) [periplasmic space] + 2,5-didehydro-D-gluconate [periplasmic space] <=> H(+) (translocated) [cytoplasm] + 2,5-didehydro-D-gluconate [cytoplasm]
- 3 4 Dihydroxy L phenylalanine transport (34DHPHEtpp): H(+) (translocated) [periplasmic space] + L-dopa [periplasmic space] => H(+) (translocated) [cytoplasm] + L-dopa [cytoplasm]
- Cis 4 Hydroxy D proline transport via ABC system (4HPRODCabcpp): Cis 4 Hydroxy D proline [periplasmic space] + ATP [cytoplasm] + H2O [cytoplasm] => Cis 4 Hydroxy D proline [cytoplasm] + ADP [cytoplasm] + H(+) [cytoplasm] + phosphate [cytoplasm]. Genes: PP_1259
- Trans 4 Hydroxy D proline transport via ABC system (4HPROLTabcpp): ATP [cytoplasm] + trans-4-hydroxy-L-proline [periplasmic space] + H2O [cytoplasm] => ADP [cytoplasm] + trans-4-hydroxy-L-proline [cytoplasm] + H(+) [cytoplasm] + phosphate [cytoplasm]. Genes: PP_1259
- 4 Hydroxypentanoate transport via Na symport (4HPTNtpp): 4-hydroxy-valeric acid [periplasmic space] + Na(+) [periplasmic space] => 4-hydroxy-valeric acid [cytoplasm] + Na(+) [cytoplasm]. Genes: PP_2797 and PP_2796
- 4 Oxopentanoate transport via Na symport (4OXPTNtpp): 4 Oxopentanoate [periplasmic space] + Na(+) [periplasmic space] => 4 Oxopentanoate [cytoplasm] + Na(+) [cytoplasm]. Genes: PP_2797 and PP_2796
- D amino valeric acid transport via ABC system periplasm (5APTNabcpp): ATP [cytoplasm] + 5-aminopentanoate [periplasmic space] + H2O [cytoplasm] => ADP [cytoplasm] + H(+) [cytoplasm] + 5-aminopentanoate [cytoplasm] + phosphate [cytoplasm]. Genes: PP_1141 and PP_1140 and PP_1139 and PP_1138 and PP_1137
- L oxoproline transport via ABC system (5OXPROabcpp): ATP [cytoplasm] + 5-oxo-L-proline [periplasmic space] + H2O [cytoplasm] => ADP [cytoplasm] + 5-oxo-L-proline [cytoplasm] + H(+) [cytoplasm] + phosphate [cytoplasm]
- 6 Hydroxy Nicotinic acid transport via proton symport periplasm (6HNACt1pp): H(+) (translocated) [periplasmic space] + 6-hydroxynicotinate [periplasmic space] <=> H(+) (translocated) [cytoplasm] + 6-hydroxynicotinate [cytoplasm]. Genes: PP_3940
- N Acetylmethionine sulfoximine transport periplasm (ACMTSOXINtex): N Acetylmethionine sulfoximine [periplasmic space] <=> N Acetylmethionine sulfoximine [extracellular region]
- N Acetylmethionine sulfoximine transport citoplasm (ACMTSOXINtpp): N Acetylmethionine sulfoximine [periplasmic space] <=> N Acetylmethionine sulfoximine [cytoplasm]
- Citrate transport via sodium symport periplasm (ACONCt4pp): cis-aconitate [periplasmic space] + Na(+) [periplasmic space] => cis-aconitate [cytoplasm] + Na(+) [cytoplasm]. Genes: PP_1418 and PP_1417 and PP_1416
- N Acetylphosphinothricin transport periplasm (ACPHPHITRNtex): N Acetylphosphinothricin [periplasmic space] <=> N Acetylphosphinothricin [extracellular region]
- N Acetylphosphinothricin transport citoplasm (ACPHPHITRNtpp): N Acetylphosphinothricin [periplasmic space] <=> N Acetylphosphinothricin [cytoplasm]
- Acetate transport in via proton symport (ACt5pp): 2 H(+) (translocated) [periplasmic space] + acetate [periplasmic space] => 2 H(+) (translocated) [cytoplasm] + acetate [cytoplasm]. Genes: PP_1188
- Agmatine transport via ABC system periplasm (AGMabcpp): ATP [cytoplasm] + agmatine [periplasmic space] + H2O [cytoplasm] => ADP [cytoplasm] + H(+) [cytoplasm] + agmatine [cytoplasm] + phosphate [cytoplasm]
- L Alaninylhistidine Ala His transport via ABC system periplasm (ALAHISabcpp): L alaninylhistidine [periplasmic space] + ATP [cytoplasm] + H2O [cytoplasm] => L alaninylhistidine [cytoplasm] + ADP [cytoplasm] + H(+) [cytoplasm] + phosphate [cytoplasm]. Genes: (PP_0885 and PP_0881 and PP_0880 and PP_0879 and PP_0878) or (PP_0884 and PP_0881 and PP_0880 and PP_0879 and PP_0878) or (PP_0882 and PP_0881 and PP_0880 and PP_0879 and PP_0878)
- L Alaninylhistidine transport via diffusion extracellular to periplasm (ALAHIStex): L alaninylhistidine [periplasmic space] <=> L alaninylhistidine [extracellular region]. Genes: PP_0883
- L Alaninylleucine Ala Leu transport via ABC system periplasm (ALALEUabcpp): L alaninylleucine [periplasmic space] + ATP [cytoplasm] + H2O [cytoplasm] => L alaninylleucine [cytoplasm] + ADP [cytoplasm] + H(+) [cytoplasm] + phosphate [cytoplasm]. Genes: (PP_0885 and PP_0881 and PP_0880 and PP_0879 and PP_0878) or (PP_0884 and PP_0881 and PP_0880 and PP_0879 and PP_0878) or (PP_0882 and PP_0881 and PP_0880 and PP_0879 and PP_0878)
- L Alaninylleucine transport via diffusion extracellular to periplasm (ALALEUtex): L alaninylleucine [periplasmic space] <=> L alaninylleucine [extracellular region]. Genes: PP_0883
- L Alaninylthreonine Ala thr transport via ABC system periplasm (ALATHRabcpp): L alaninylthreonine [periplasmic space] + ATP [cytoplasm] + H2O [cytoplasm] => L alaninylthreonine [cytoplasm] + ADP [cytoplasm] + H(+) [cytoplasm] + phosphate [cytoplasm]. Genes: (PP_0885 and PP_0881 and PP_0880 and PP_0879 and PP_0878) or (PP_0884 and PP_0881 and PP_0880 and PP_0879 and PP_0878) or (PP_0882 and PP_0881 and PP_0880 and PP_0879 and PP_0878)
- L Alaninylthreonine transport via diffusion extracellular to periplasm (ALATHRtex): L alaninylthreonine [periplasmic space] <=> L alaninylthreonine [extracellular region]. Genes: PP_0883
- L Alaninyltryptophan Ala Trp transport via ABC system periplasm (ALATRPabcpp): L alaninyltryptophan [periplasmic space] + ATP [cytoplasm] + H2O [cytoplasm] => L alaninyltryptophan [cytoplasm] + ADP [cytoplasm] + H(+) [cytoplasm] + phosphate [cytoplasm]. Genes: (PP_0885 and PP_0881 and PP_0880 and PP_0879 and PP_0878) or (PP_0884 and PP_0881 and PP_0880 and PP_0879 and PP_0878) or (PP_0882 and PP_0881 and PP_0880 and PP_0879 and PP_0878)
- L Alaninyltryptophan transport via diffusion extracellular to periplasm (ALATRPtex): L alaninyltryptophan [periplasmic space] <=> L alaninyltryptophan [extracellular region]. Genes: PP_0883
- O Acetylation of Alginate 2 units acetyl coa dependent (ALGAC1): Prealginate KT2440 beta 1 4 linked copolymers of beta D mannuronic acid 5 units [periplasmic space] + acetyl-CoA [cytoplasm] => Polymer 5 units of D mannuronate 1units acetylated [periplasmic space] + CoA [cytoplasm]. Genes: PP_1278 and PP_1280 and PP_1279
- O Acetylation of Alginate 2 units acetyl coa dependent (ALGAC2): Prealginate KT2440 beta 1 4 linked copolymers of beta D mannuronic acid 5 units [periplasmic space] + 2 acetyl-CoA [cytoplasm] => Polymer 5 units of D mannuronate 2 units acetylated [periplasmic space] + 2 CoA [cytoplasm]. Genes: PP_1280 and PP_1279
- O Acetylation of Alginate 3 units acetyl coa dependent (ALGAC3): Prealginate KT2440 beta 1 4 linked copolymers of beta D mannuronic acid 5 units [periplasmic space] + 3 acetyl-CoA [cytoplasm] => Polymer 5 units of D mannuronate 3 units acetylated [periplasmic space] + 3 CoA [cytoplasm]. Genes: PP_1278 and PP_1280 and PP_1279
- O Acetylation of Alginate 4 units acetyl coa dependent (ALGAC4): Prealginate KT2440 beta 1 4 linked copolymers of beta D mannuronic acid 5 units [periplasmic space] + 4 acetyl-CoA [cytoplasm] => Polymer 5 units of D mannuronate 4 units acetylated [periplasmic space] + 4 CoA [cytoplasm]. Genes: PP_1278 and PP_1280 and PP_1279
- O Acetylation of Alginate 5 units acetyl coa dependent (ALGAC5): Prealginate KT2440 beta 1 4 linked copolymers of beta D mannuronic acid 5 units [periplasmic space] + 5 acetyl-CoA [cytoplasm] => Alginate 5 units of D mannuronate completelly acetylated [periplasmic space] + 5 CoA [cytoplasm]. Genes: PP_1278 and PP_1280 and PP_1279
- Alginate secretion AlgE dependent (ALGSex1): Beta 1 4 glycosidic 4 beta D mannuronic 1L guluronic acid [periplasmic space] => Beta 1 4 glycosidic 4 beta D mannuronic 1L guluronic acid [extracellular region]. Genes: PP_1284
- Alginate secretion AlgE dependent (ALGSex10): Alginate 1 units of acetylated D mannuronate and 4 units ofL guluronate [periplasmic space] => Alginate 1 units of acetylated D mannuronate and 4 units ofL guluronate [extracellular region]. Genes: PP_1284
- Alginate secretion AlgE dependent (ALGSex11): D Mannuronate [periplasmic space] => D Mannuronate [extracellular region]. Genes: PP_1284
- Alginate secretion AlgE dependent (ALGSex12): Dimmer of D mannuronate [periplasmic space] => Dimmer of D mannuronate [extracellular region]. Genes: PP_1284
- Alginate secretion AlgE dependent (ALGSex13): Trimmer of D mannuronate [periplasmic space] => Trimmer of D mannuronate [extracellular region]. Genes: PP_1284
- Alginate secretion AlgE dependent (ALGSex2): Beta 1 4 glycosidic 3 beta D mannuronic 2L guluronic acid [periplasmic space] => Beta 1 4 glycosidic 3 beta D mannuronic 2L guluronic acid [extracellular region]. Genes: PP_1284
- Alginate secretion AlgE dependent (ALGSex3): Beta 1 4 glycosidic 2 beta D mannuronic 3L guluronic acid [periplasmic space] => Beta 1 4 glycosidic 2 beta D mannuronic 3L guluronic acid [extracellular region]. Genes: PP_1284
- Alginate secretion AlgE dependent (ALGSex4): Beta 1 4 glycosidic 1 beta D mannuronic 4L guluronic acid [periplasmic space] => Beta 1 4 glycosidic 1 beta D mannuronic 4L guluronic acid [extracellular region]. Genes: PP_1284
- Alginate secretion AlgE dependent (ALGSex5): Prealginate KT2440 beta 1 4 linked copolymers of bL guluronic acid 5 units [periplasmic space] => Prealginate KT2440 beta 1 4 linked copolymers of bL guluronic acid 5 units [extracellular region]. Genes: PP_1284
- Alginate secretion AlgE dependent (ALGSex6): Alginate 5 units of D mannuronate completelly acetylated [periplasmic space] => Alginate 5 units of D mannuronate completelly acetylated [extracellular region]. Genes: PP_1284
- Alginate secretion AlgE dependent (ALGSex7): Alginate 4 units of acetylated D mannuronate and one unit ofL guluronate [periplasmic space] => Alginate 4 units of acetylated D mannuronate and one unit ofL guluronate [extracellular region]. Genes: PP_1284
- Alginate secretion AlgE dependent (ALGSex8): Alginate 3 units of acetylated D mannuronate and 2 units ofL guluronate [periplasmic space] => Alginate 3 units of acetylated D mannuronate and 2 units ofL guluronate [extracellular region]. Genes: PP_1284
- Alginate secretion AlgE dependent (ALGSex9): Alginate 2 units of acetylated D mannuronate and 3 units ofL guluronate [periplasmic space] => Alginate 2 units of acetylated D mannuronate and 3 units ofL guluronate [extracellular region]. Genes: PP_1284
- Ampicilin transport extracellular (APCtex): ampicillin [periplasmic space] <=> ampicillin [extracellular region]
- Ampicilin transport periplasm (APCtpp): ampicillin [periplasmic space] => ampicillin [cytoplasm]
- D arginine transport via diffusion extracellular to periplasm (DARGtex): D-arginine [periplasmic space] <=> D-arginine [extracellular region]
- Arsenite transporter via proton antiport periplasm (ASO3t2pp): H(+) (translocated) [periplasmic space] + arsenous acid [cytoplasm] => H(+) (translocated) [cytoplasm] + arsenous acid [periplasmic space]. Genes: PP_2717 or PP_1929
- Beta alanyl L alanine transport via ABC system periplasm (BALAALAabcpp): Beta alanylL alanine [periplasmic space] + ATP [cytoplasm] + H2O [cytoplasm] => Beta alanylL alanine [cytoplasm] + ADP [cytoplasm] + H(+) [cytoplasm] + phosphate [cytoplasm]. Genes: (PP_0885 and PP_0881 and PP_0880 and PP_0879 and PP_0878) or (PP_0884 and PP_0881 and PP_0880 and PP_0879 and PP_0878) or (PP_0882 and PP_0881 and PP_0880 and PP_0879 and PP_0878)
- Beta alanyl L alanine transport via diffusion extracellular to periplasm (BALAALAtex): Beta alanylL alanine [periplasmic space] <=> Beta alanylL alanine [extracellular region]. Genes: PP_0883
- Beta alanyl beta alanine transport via ABC system periplasm (BALABALAabcpp): Beta alanyl beta alanine [periplasmic space] + ATP [cytoplasm] + H2O [cytoplasm] => Beta alanyl beta alanine [cytoplasm] + ADP [cytoplasm] + H(+) [cytoplasm] + phosphate [cytoplasm]. Genes: (PP_0885 and PP_0881 and PP_0880 and PP_0879 and PP_0878) or (PP_0884 and PP_0881 and PP_0880 and PP_0879 and PP_0878) or (PP_0882 and PP_0881 and PP_0880 and PP_0879 and PP_0878)
- Beta alanyl beta alanine transport via diffusion extracellular to periplasm (BALABALAtex): Beta alanyl beta alanine [periplasmic space] <=> Beta alanyl beta alanine [extracellular region]. Genes: PP_0883
- Beta alanyl L glycine transport via ABC system periplasm (BALAGLYabcpp): Beta alanylL glycine [periplasmic space] + ATP [cytoplasm] + H2O [cytoplasm] => Beta alanylL glycine [cytoplasm] + ADP [cytoplasm] + H(+) [cytoplasm] + phosphate [cytoplasm]. Genes: (PP_0885 and PP_0881 and PP_0880 and PP_0879 and PP_0878) or (PP_0884 and PP_0881 and PP_0880 and PP_0879 and PP_0878) or (PP_0882 and PP_0881 and PP_0880 and PP_0879 and PP_0878)
- Beta alanyl L glycine transport via diffusion extracellular to periplasm (BALAGLYtex): Beta alanylL glycine [periplasmic space] <=> Beta alanylL glycine [extracellular region]. Genes: PP_0883
- Beta alanyl L leucine transport via ABC system periplasm (BALALEUabcpp): Beta alanylL leucine [periplasmic space] + ATP [cytoplasm] + H2O [cytoplasm] => Beta alanylL leucine [cytoplasm] + ADP [cytoplasm] + H(+) [cytoplasm] + phosphate [cytoplasm]. Genes: (PP_0885 and PP_0881 and PP_0880 and PP_0879 and PP_0878) or (PP_0884 and PP_0881 and PP_0880 and PP_0879 and PP_0878) or (PP_0882 and PP_0881 and PP_0880 and PP_0879 and PP_0878)
- L Histidinylglycine transport via diffusion extracellular to periplasm (BALALEUtex): Beta alanylL leucine [periplasmic space] <=> Beta alanylL leucine [extracellular region]. Genes: PP_0883
- Biliverdin transport via diffusion extracellular to periplasm (BILIVERDtex): biliverdin IXalpha [periplasmic space] <=> biliverdin IXalpha [extracellular region]
- Biliverdin transport via diffusion periplasm to cytoplasm (BILIVERDtpp): biliverdin IXalpha [periplasmic space] <=> biliverdin IXalpha [cytoplasm]
- Beta alanyl L alanine transport via ABC system periplasm (BLAMDabcpp): beta-alaninamide [periplasmic space] + ATP [cytoplasm] + H2O [cytoplasm] => beta-alaninamide [cytoplasm] + ADP [cytoplasm] + H(+) [cytoplasm] + phosphate [cytoplasm]. Genes: (PP_0885 and PP_0881 and PP_0880 and PP_0879 and PP_0878) or (PP_0884 and PP_0881 and PP_0880 and PP_0879 and PP_0878) or (PP_0882 and PP_0881 and PP_0880 and PP_0879 and PP_0878)
